Urate degradation in Sclerurus mexicanus

Class: Purine metabolism. Proteins placed by automatic annotation (unreviewed entries).

Sub-pathway: (S)-allantoin from urate
Step 1 of 3: factor independent urate hydroxylase (EC 1.7.3.3). Genes: Uox (SCLMEX_R11052, A0A7K8WLD4)
  urate + O2 + H2O = 5-hydroxyisourate + H2O2 [RHEA:21368]
